Fatty acid biosynthesis - Corynebacterium genitalium
KEGG pathway cgp00061
Organism: Corynebacterium genitalium (Prokaryotes > Bacteria > Actinomycetota > Corynebacterium)
Projected from a reference pathway through KEGG orthologs, so not all of it need apply to this organism.
Class: Metabolism > Lipid metabolism

Reactions
Acetoacetyl-[acp] <=> (3R)-3-Hydroxybutanoyl-[acyl-carrier protein]. (3R)-3-Hydroxybutanoyl-[acyl-carrier protein] + NADP+ <=> Acetoacetyl-[acp] + NADPH + H+ (R04533, EC 1.1.1.100). Catalysed by 3-oxoacyl-[acyl-carrier protein] reductase: KBP53_08065.
3-Oxohexanoyl-[acp] <=> (3R)-3-Hydroxyhexanoyl-[acyl-carrier protein]. (3R)-3-Hydroxyhexanoyl-[acyl-carrier protein] + NADP+ <=> 3-Oxohexanoyl-[acp] + NADPH + H+ (R04953, EC 1.1.1.100). Catalysed by 3-oxoacyl-[acyl-carrier protein] reductase: KBP53_08065.
3-Oxooctanoyl-[acp] <=> (3R)-3-Hydroxyoctanoyl-[acyl-carrier protein]. (3R)-3-Hydroxyoctanoyl-[acyl-carrier protein] + NADP+ <=> 3-Oxooctanoyl-[acp] + NADPH + H+ (R04536, EC 1.1.1.100). Catalysed by 3-oxoacyl-[acyl-carrier protein] reductase: KBP53_08065.
3-Oxodecanoyl-[acp] <=> (3R)-3-Hydroxydecanoyl-[acyl-carrier protein]. (3R)-3-Hydroxydecanoyl-[acyl-carrier protein] + NADP+ <=> 3-Oxodecanoyl-[acp] + NADPH (R04534, EC 1.1.1.100). Catalysed by 3-oxoacyl-[acyl-carrier protein] reductase: KBP53_08065.
3-Oxododecanoyl-[acp] <=> (3R)-3-Hydroxydodecanoyl-[acyl-carrier protein]. (3R)-3-Hydroxydodecanoyl-[acyl-carrier protein] + NADP+ <=> 3-Oxododecanoyl-[acp] + NADPH + H+ (R04964, EC 1.1.1.100). Catalysed by 3-oxoacyl-[acyl-carrier protein] reductase: KBP53_08065.
3-Oxotetradecanoyl-[acp] <=> (3R)-3-Hydroxytetradecanoyl-[acyl-carrier protein]. (3R)-3-Hydroxytetradecanoyl-[acyl-carrier protein] + NADP+ <=> 3-Oxotetradecanoyl-[acp] + NADPH + H+ (R04566, EC 1.1.1.100). Catalysed by 3-oxoacyl-[acyl-carrier protein] reductase: KBP53_08065.
3-Oxohexadecanoyl-[acp] <=> (3R)-3-Hydroxypalmitoyl-[acyl-carrier protein]. (3R)-3-Hydroxypalmitoyl-[acyl-carrier protein] + NADP+ <=> 3-Oxohexadecanoyl-[acp] + NADPH + H+ (R04543, EC 1.1.1.100). Catalysed by 3-oxoacyl-[acyl-carrier protein] reductase: KBP53_08065.
Acetyl-CoA <=> Malonyl-CoA. ATP + Acetyl-CoA + HCO3- <=> ADP + Orthophosphate + Malonyl-CoA (R00742, EC 6.4.1.2). Catalysed by acetyl-CoA/propionyl-CoA/long-chain acyl-CoA carboxylase, biotin carboxylase, biotin carboxyl carrier protein: KBP53_02450, KBP53_03760.
Acetyl-CoA + Malonyl-[acyl-carrier protein] => Acetoacetyl-[acp]. Acetyl-CoA + Malonyl-[acyl-carrier protein] <=> Acetoacetyl-[acp] + CoA + CO2 (R10707, EC 2.3.1.180). Catalysed by 3-oxoacyl-[acyl-carrier-protein] synthase III: KBP53_09170.
Hexadecanoic acid => Palmitoyl-CoA. ATP + Hexadecanoic acid + CoA <=> AMP + Palmitoyl-CoA + Diphosphate (R01280, EC 6.2.1.3). Catalysed by long-chain-fatty-acid---CoA ligase: KBP53_01200, KBP53_08440, KBP53_08445, KBP53_09470.
3-Oxoacyl-[acyl-carrier protein] <=> (3R)-3-Hydroxyacyl-[acyl-carrier protein]. (3R)-3-Hydroxyacyl-[acyl-carrier protein] + NADP+ <=> 3-Oxoacyl-[acyl-carrier protein] + NADPH + H+ (R02767, EC 1.1.1.100). Catalysed by 3-oxoacyl-[acyl-carrier protein] reductase: KBP53_08065.
3-Oxostearoyl-[acp] <=> (3R)-3-Hydroxyoctadecanoyl-[acyl-carrier protein]. 3-Oxostearoyl-[acp] + NADPH + H+ <=> (3R)-3-Hydroxyoctadecanoyl-[acyl-carrier protein] + NADP+ (R07763, EC 1.1.1.100). Catalysed by 3-oxoacyl-[acyl-carrier protein] reductase: KBP53_08065.
Long-chain fatty acid => Long-chain acyl-CoA. ATP + Long-chain fatty acid + CoA <=> AMP + Diphosphate + Long-chain acyl-CoA (R00390, EC 6.2.1.3). Catalysed by long-chain-fatty-acid---CoA ligase: KBP53_01200, KBP53_08440, KBP53_08445, KBP53_09470.

Other genes on the map
KBP53_08260: acyl carrier protein [K02078]

Modules complete in this genome
beta-Oxidation, acyl-CoA synthesis (M00086)
